Organism: Paenirhodobacter ferrireducens. Proteins placed by automatic annotation (unreviewed entries).

Member: pyrroloquinoline-quinone synthase (EC 1.3.3.11). Genes: pqqC (EOW65_10055, A0A443LGE1)
  6-(2-amino-2-carboxyethyl)-7,8-dioxo-1,2,3,4,7,8-hexahydroquinoline-2,4-dicarboxylate + 3 O2 = pyrroloquinoline quinone + 2 H2O2 + 2 H2O + H(+) [RHEA:10692]
Member: PqqA peptide cyclase (EC 1.21.98.4). Genes: pqqE (EOW65_10045, A0A443LGH4)
  [PQQ precursor protein] + S-adenosyl-L-methionine = E-Y cross-linked-[PQQ precursor protein] + 5'-deoxyadenosine + L-methionine + H(+) [RHEA:56836]
Other members. Genes: pqqB (EOW65_10060, A0A443LGD6), pqqD (EOW65_10050, A0A443LGD9), pqqA (EOW65_10065, A0A443LGJ5)

Pathway: pyrroloquinoline quinone biosynthesis (cofactor biosynthesis) in Paenirhodobacter ferrireducens.
